# Cytoskeleton organisation > microtubular network > microtubule Tubulin heterodimer formation > Augmin gamma-Tubulin Ring Complex recruiting complex > accessory component GIP1

Organism: Vanilla planifolia
Source: MapMan bin assignment (PLAZA 5.0)

Genes assigned to this bin (1):
- HPP92_018529

Identifier: 20.1.2.2.10
Parent bin: Cytoskeleton organisation > microtubular network > microtubule Tubulin heterodimer formation > Augmin gamma-Tubulin Ring Complex recruiting complex
